Lipids in Nocardia arthritidis NBRC 100137
Subsystem of EMBL GEMs Nocardia arthritidis NBRC 100137, a genome-scale metabolic model of Nocardia arthritidis NBRC 100137. It holds 5 reactions and 5 genes.
The model file names no subsystems; reactions are grouped by the subsystem or pathway that their identifiers have in BiGG, VMH, KEGG or MetaCyc, so a group may be only a fragment of its pathway.

1. Acetyl CoA C acyltransferase  decanoyl CoA (ACACT5r_1), EC 2.3.1.16
   Acetyl-CoA + Decanoyl CoA <-> 3-Oxododecanoyl-CoA + Coenzyme A  (cytosol)
   Genes: WP_063051190.1

2. Acetyl CoA C acyltransferase  dodecanoyl CoA (ACACT6r_1)
   Acetyl-CoA + Dodecanoyl CoA n C120CoA <-> 3-Oxotetradecanoyl-CoA + Coenzyme A  (cytosol)
   Genes: WP_063051190.1

3. Acyl CoA dehydrogenase  2 methylbutnoyl CoA (ACOAD20), EC 1.3.99.2
   O2 + 2 2-Methylbutanoyl-CoA -> 2 H2O + 2 Trans-2-Methylbut-2-enoyl-CoA  (cytosol)
   Genes: WP_063049927.1 or WP_063052464.1

4. Acyl CoA dehydrogenase  decanoyl CoA (ACOAD4_1), EC 1.1.1, 1.3.99.3
   Nicotinamide adenine dinucleotide + Decanoyl CoA <-> Trans-Dec-2-enoyl-CoA + H+ + Nicotinamide adenine dinucleotide - reduced  (cytosol)
   Genes: WP_063051738.1 or WP_063053015.1

5. Acyl CoA dehydrogenase  dodecanoyl CoA (ACOAD5_1)
   Nicotinamide adenine dinucleotide + Dodecanoyl CoA n C120CoA <-> H+ + Nicotinamide adenine dinucleotide - reduced + Trans Dodec 2 enoyl CoA  (cytosol)
   Genes: WP_063051738.1 or WP_063053015.1